Organism: Homo sapiens
Evidence: text mining, prediction, high-throughput screens or automatic expansion of pathway diagrams; not curated as such by hand

Text-mined or predicted regulation:
1. Transcription factors without a cited paper, each regulates transcription of [this gene product]: FOXP1 [PAZAR, DoRothEA confidence D]

Intercellular roles and location: intracellular

Target: DUX4L2
Identifier: P0CJ85
Protein name: Double homeobox protein 4-like protein 2